# Coenzyme metabolism > iron-sulfur cluster assembly machinery > mitochondrial ISC system > transfer phase > assembly factor (IBA57)

Organism: Brachypodium distachyon
Source: MapMan bin assignment (PLAZA 5.0)

Genes assigned to this bin (1):
- LOC100830689 (putative transferase At4g12130, mitochondrial)

Identifier: 7.11.2.2.4
Parent bin: Coenzyme metabolism > iron-sulfur cluster assembly machinery > mitochondrial ISC system > transfer phase
